Ubiquinone biosynthesis in Shewanella aestuarii

Class: Cofactor biosynthesis. Proteins placed by automatic annotation (unreviewed entries).

Member: chorismate lyase (EC 4.1.3.40). Genes: ubiC (HBH39_00250, A0A6G9QGT1)
  chorismate = 4-hydroxybenzoate + pyruvate [RHEA:16505]
Member: 4-hydroxybenzoate polyprenyltransferase (EC 2.5.1.39). Genes: ubiA (HBH39_02395, A0A6G9QPV9)
  all-trans-octaprenyl diphosphate + 4-hydroxybenzoate = 4-hydroxy-3-(all-trans-octaprenyl)benzoate + diphosphate [RHEA:27782]
Member: 2-methoxy-6-polyprenyl-1,4-benzoquinol methylase (EC 2.1.1.201); demethylmenaquinone methyltransferase (EC 2.1.1.163). Genes: ubiE (HBH39_02205, A0A6G9QG59)
  a 2-methoxy-6-(all-trans-polyprenyl)benzene-1,4-diol + S-adenosyl-L-methionine = a 5-methoxy-2-methyl-3-(all-trans-polyprenyl)benzene-1,4-diol + S-adenosyl-L-homocysteine + H(+) [RHEA:28286]
  a 2-demethylmenaquinol + S-adenosyl-L-methionine = a menaquinol + S-adenosyl-L-homocysteine + H(+) [RHEA:42640]
Member: 4-hydroxy-3-polyprenylbenzoate decarboxylase (EC 4.1.1.98). Genes: ubiD (HBH39_02415, A0A6G9QHE9)
  a 4-hydroxy-3-(all-trans-polyprenyl)benzoate + H(+) = a 2-(all-trans-polyprenyl)phenol + CO2 [RHEA:41680]
Member: 3-demethylubiquinol 3-O-methyltransferase (EC 2.1.1.64); 2-polyprenyl-6-hydroxyphenol methylase (EC 2.1.1.222). Genes: ubiG (HBH39_09125, A0A6G9QKH0)
  a 3-demethylubiquinol + S-adenosyl-L-methionine = a ubiquinol + S-adenosyl-L-homocysteine + H(+) [RHEA:44380]
  a 3-(all-trans-polyprenyl)benzene-1,2-diol + S-adenosyl-L-methionine = a 2-methoxy-6-(all-trans-polyprenyl)phenol + S-adenosyl-L-homocysteine + H(+) [RHEA:31411]
Other members. Genes: ubiB (HBH39_02195, A0A6G9QFZ2), ubiV (HBH39_04250, A0A6G9QH05), ubiJ (HBH39_02200, A0A6G9QHB0), ubiU (HBH39_04255, A0A6G9QIV2), HBH39_15125 (A0A6G9QME0), ubiF (HBH39_13960, A0A6G9QN00), ubiT (HBH39_04260, A0A6G9QND8), ubiH (HBH39_15130, A0A6G9QNJ4), ubiK (HBH39_15940, A0A6G9QPP4)
